Flagellar assembly - Hoylesella enoeca
KEGG pathway peo02040
Organism: Hoylesella enoeca (Prokaryotes > Bacteria > Bacteroidota > Hoylesella)
Projected from a reference pathway through KEGG orthologs, so not all of it need apply to this organism.
Class: Cellular Processes > Cell motility

[Genes]
AS203_10285: hypothetical protein [K02557]
AS203_00550: RNA polymerase subunit sigma [K03086]
AS203_02180: RNA polymerase subunit sigma [K03086]
AS203_06460: RNA polymerase subunit sigma [K03086]
AS203_11015: RNA polymerase sigma-54 factor [K03092]
